EMBL GEMs Bacillus anthracis str Ames: Valine, leucine and isoleucine degradation
Organism: Bacillus anthracis str Ames
7 reactions and 9 genes.
The model file names no subsystems; reactions are grouped by the subsystem or pathway that their identifiers have in BiGG, VMH, KEGG or MetaCyc, so a group may be only a fragment of its pathway.

1. 3-hydroxyacyl-CoA dehydratase (3-hydroxyisobutyryl-CoA) (mitochondria) (ECOAH12), EC 4.2.1.17
   H2O + 2-Methylprop-2-enoyl-CoA => (S)-3-Hydroxyisobutyryl-CoA  (cytosol)

2. 2 Methylprop 2 enoyl CoA  2 Methylbut 2 enoyl CoA (ECOAH9ir), EC 4.2.1.17
   H2O + Trans-2-Methylbut-2-enoyl-CoA <=> (S)-3-Hydroxy-2-methylbutyryl-CoA  (cytosol)
   Genes: NP_844919.1 or NP_846967.1

3. 3 hydroxyacyl CoA dehydrogenase  2 Methylacetoacetyl CoA (HACD9), EC 1.1.1.35
   NAD+ + (S)-3-Hydroxy-2-methylbutyryl-CoA <=> H+ + NADH + 2-Methyl-3-acetoacetyl-CoA  (cytosol)
   Genes: NP_847428.1

4. 2-Methylacetyl-CoA thiolase (MACCOAT), EC 2.3.1.9
   CoA + 2-Methyl-3-acetoacetyl-CoA => Acetyl-CoA + Propanoyl-CoA  (cytosol)
   Genes: NP_846475.1 or NP_847427.1

5. 2-oxoisovalerate dehydrogenase (acylating; 4-methyl-2-oxopentaoate) (OIVD1r), EC 1.2.1.25
   4-Methyl-2-oxopentanoate + CoA + NAD+ => CO2 + NADH + Isovaleryl-CoA  (cytosol)
   Genes: NP_846612.1 and NP_846613.1 and NP_846614.1 and NP_846615.1

6. 2-oxoisovalerate dehydrogenase (acylating; 3-methyl-2-oxobutanoate) (OIVD2), EC 1.2.1.25
   3-Methyl-2-oxobutanoate + CoA + NAD+ => CO2 + NADH + Isobutyryl-CoA  (cytosol)
   Genes: NP_846612.1 and NP_846613.1 and NP_846614.1 and NP_846615.1

7. 2-oxoisovalerate dehydrogenase (acylating; 3-methyl-2-oxopentanoate) (OIVD3), EC 1.2.1.25
   (S)-3-Methyl-2-oxopentanoate + CoA + NAD+ => CO2 + NADH + 2-Methylbutanoyl-CoA  (cytosol)
   Genes: NP_846612.1 and NP_846613.1 and NP_846614.1 and NP_846615.1